Urea degradation in Mangrovicoccus algicola

Class: Nitrogen metabolism. Proteins placed by automatic annotation (unreviewed entries).

Sub-pathway: CO(2) and NH(3) from urea (urease route)
Step 1 of 1: urease (EC 3.5.1.5). Genes: ureB (ICN82_09900, A0A8J6YVD7), ureA (ICN82_09895, A0A8J6Z652), ureC (ICN82_10530, A0A8J7CVE3)
  urea + 2 H2O + H(+) = hydrogencarbonate + 2 NH4(+) [RHEA:20557]
